Organism: Populus trichocarpa
Source: PlantRegMap
Method: promoter motif matches that lie in conserved elements or pass the FunTFBS conservation filter

Targets with a functional binding site (FunTFBS) (13):
Potri.001G112400, Potri.001G162700, Potri.002G032700, Potri.004G049400, Potri.004G096500, Potri.004G212400, Potri.006G120800, Potri.006G257900, Potri.007G024100, Potri.015G019800, Potri.016G122300, Potri.018G023900, Potri.018G094300

Targets with a motif in a conserved element (87):
Potri.008G214200, Potri.004G038100, Potri.008G010900, Potri.015G074000, Potri.001G053400, Potri.010G226600, Potri.002G217800, Potri.010G145800, Potri.010G078400, Potri.006G181200, Potri.014G011600, Potri.002G071900, Potri.006G112900, Potri.015G030700, Potri.003G132000, Potri.T042300, Potri.017G155100, Potri.005G248900, Potri.006G275300, Potri.002G176400, Potri.006G195900, Potri.007G116900, Potri.001G029600, Potri.005G145800, Potri.006G202600,
Potri.001G408200, Potri.015G048300, Potri.014G186000, Potri.010G008600, Potri.006G115700, Potri.013G049200, Potri.004G094300, Potri.010G152400, Potri.016G028000, Potri.006G180500, Potri.001G099800, Potri.006G186900, Potri.007G024600, Potri.006G092400, Potri.003G182000, Potri.003G182200, Potri.014G081300, Potri.005G133100, Potri.T115700, Potri.019G025500, Potri.008G133400, Potri.011G109000, Potri.016G117200, Potri.005G226300, Potri.005G086100,
Potri.006G048800, Potri.018G102800, Potri.008G223000, Potri.T083000, Potri.010G108200, Potri.019G058900, Potri.006G226800, Potri.001G401700, Potri.002G222900, Potri.002G247400, Potri.003G182100, Potri.006G101300, Potri.019G051700, Potri.014G184400, Potri.001G007400, Potri.004G228800, Potri.002G036500, Potri.015G048100, Potri.012G010900, Potri.T057400, Potri.005G132300, Potri.012G047500, Potri.010G051200, Potri.013G059600, Potri.003G119700,
Potri.009G009300, Potri.010G051300, Potri.008G198400, Potri.012G063800, Potri.006G063900, Potri.016G056800, Potri.005G085600, Potri.008G182900, Potri.002G024400, Potri.004G140600, Potri.012G005300, Potri.018G015600

Regulon: Potri.012G106100 targets
